Glycerolipid metabolism in Treponema azotonutricium ZAS 9
Subsystem of EMBL GEMs Treponema azotonutricium ZAS 9, a genome-scale metabolic model of Treponema azotonutricium ZAS 9. It holds 3 reactions and 5 genes.
The model file names no subsystems; reactions are grouped by the subsystem or pathway that their identifiers have in BiGG, VMH, KEGG or MetaCyc, so a group may be only a fragment of its pathway.

- D-Glyceraldehyde + H+ + NADPH -> Glycerol + NADP+ in the cytosol. Alcohol dehydrogenase  glycerol  NADP (EC 1.1.1.72), encoded by WP_015709929.1 or WP_015710881.1 or WP_015712083.1.
- ATP + Dihydroxyacetone -> ADP + Dihydroxyacetone phosphate + H+ in the cytosol. Dihydroxyacetone kinase (EC 2.7.1.29), encoded by WP_015711938.1.
- D-Glyceraldehyde + H2O + NAD+ -> (R)-Glycerate + 2 H+ + NADH in the cytosol. D-Glyceraldehyde dehydrogenase (EC 1.2.1.3), encoded by WP_015710197.1.

Genes: WP_015709929.1, WP_015710881.1, WP_015712083.1, WP_015711938.1, WP_015710197.1